# Predicted complex F5-OLR1
Organism: Homo sapiens
Complex Portal accession: CPX-12688

Components:
1. F5 (Coagulation factor V, UniProt P12259)
2. OLR1 (Oxidized low-density lipoprotein receptor 1, UniProt P78380)

hu.MAP: huMAP3_01065.1
Evidence: machine learning method evidence used in automatic assertion (ECO:0008004)